# Protein homeostasis > autophagy > initiation complex > kinase component ATG1

Organism: Micromonas commoda
Source: MapMan bin assignment (PLAZA 5.0)

Genes assigned to this bin (1):
- MCO09G567

Identifier: 19.3.1.1
Parent bin: Protein homeostasis > autophagy > initiation complex
